MapMan bin: Coenzyme metabolism > tetrapyrrol biosynthesis > uroporphyrinogen III formation > porphobilinogen synthase
Species: Trochodendron aralioides
Database: MapMan bin assignment (PLAZA 5.0)
Identifier: 7.12.2.1
Parent bin: Coenzyme metabolism > tetrapyrrol biosynthesis > uroporphyrinogen III formation

Genes assigned to this bin (1):
- TAR629G0788
